Pathway: Chemical carcinogenesis - reactive oxygen species - Pongo pygmaeus (Bornean orangutan)
KEGG pathway ppyg05208
Organism: Pongo pygmaeus (Bornean orangutan) (Eukaryotes > Animals > Mammals > Primates)
The steps and any description are KEGG's general ones. This genome's genes are matched to them by orthology.
Class: Human Diseases > Cancer: overview

Interactions and regulation (reference wiring, genes placed by orthology):
* Methanearsonous acid inhibits SDHA group (SDHA, SDHB, SDHC, SDHD, 129032719 [SDHA], 129033000 [SDHA], 129033011 [SDHA]) and COX3 group (COX3, COX1, COX4I1, COX4I2, COX5A, COX5B, COX6A1, COX6A2, COX6B1, COX6B2, COX6C, COX7A1, COX7A2L, COX7A2, COX7B, COX7B2, COX7C, COX8A, COX8C, 129011512 [COX5A], 129035103 [COX5B], 129022362 [COX6C], 129035397 [COX7A], 129012698 [COX7B], 129022126 [COX7B], 129023249 [COX7B], 129011911 [COX7C], 129019589 [COX7C], 129044097 [COX7C]).
* Dimethylarsinous acid inhibits SDHA group.
* Cadmium inhibits UQCRFS1 group (UQCRFS1, CYTB, CYC1, UQCRC1, UQCRC2, UQCRH, UQCRQ, UQCR10, UQCR11, 129015030 [QCR2], 134738563 [QCR2], 129030789 [QCR6], 129041252 [QCR6], 129035607 [QCR8], 129024080 [QCR9]).
* Cadmium indirectly represses expression of SOD1.
* DDT indirectly inhibits SOD1.
* Lead inhibits SOD1 and CAT.
* Benzo[a]pyrene activates AHR.
* AHR induces expression of CYP1A1 and CYP1B1.
* 2,3,7,8-Tetrachlorodibenzodioxin activates AHR.
* 2,2',4,4'-Tetrabromodiphenyl ether indirectly induces expression of the complex of NOX4 + CYBA.
* The complex of NOX4 + CYBA activates Superoxide.
* 4-(N-Nitrosomethylamino)-1-(3-pyridyl)-1-butanone indirectly induces expression of the complex of CYBA + NCF1 + NCF2 + NOX1.
* The complex of CYBA + NCF1 + NCF2 + NOX1 activates Superoxide.
* EGF activates EGFR.
* EGFR activates GRB2 and PIK3R2 group (PIK3R2, PIK3R1, PIK3R3, PIK3CD, PIK3CB, PIK3CA).
* GRB2 activates SOS2/SOS1.
* SOS2/SOS1 activates HRAS/KRAS/NRAS.
* HRAS/KRAS/NRAS activates BRAF/RAF1/ARAF and MAPK12 group (MAPK12, MAPK11, MAPK14, MAPK13).
* BRAF/RAF1/ARAF activates MAP2K1/MAP2K2 by phosphorylation.
* MAP2K1/MAP2K2 activates MAPK3/MAPK1 by phosphorylation.
* MAPK3/MAPK1 activates JUN/FOS.
* MAPK12 group activates JUN/FOS.
* PIK3R2 group activates RAC1/129024652 [RAC1].
* PIK3R2 group activates Phosphatidylinositol-3,4,5-trisphosphate.
* RAC1/129024652 [RAC1] activates the complex of CYBA + NCF1 + NCF2 + NOX1.
* Phosphatidylinositol-3,4,5-trisphosphate inhibits PTEN/129043978 [PTEN] by dephosphorylation.
* Phosphatidylinositol-3,4,5-trisphosphate activates AKT1/AKT2/AKT3 and PDPK1/129015998 [PDPK1].
* AKT1/AKT2/AKT3 inhibits FOXO3 and BAD by phosphorylation.
* PDPK1/129015998 [PDPK1] activates AKT1/AKT2/AKT3 by phosphorylation.
* HGF activates MET.
* MET activates PIK3R2 group and GRB2.
* Benzo[a]pyrene indirectly induces expression of the complex of CYBA + NCF1 + NCF2 + NOX1.
* Reactive oxygen species inhibits PTEN/129043978 [PTEN], PTPN1, ACP1 group (ACP1, PTPN11, 129045118 [ACP1], 129033816 [PTPN11]) and KEAP1.
* Reactive oxygen species activates MAP3K5, CHUK/IKBKB/IKBKG, PLD2/PLD1, MAP3K14 and HIF1A.
* MAP3K5 activates MAP2K4/MAP2K7 and MAPK12 group.
* MAP2K4/MAP2K7 activates MAPK10/MAPK9/MAPK8 by phosphorylation.
* MAPK10/MAPK9/MAPK8 activates JUN/FOS.
* PTPN1 inhibits MET by dephosphorylation.
* ACP1 group inhibits SRC and PTK2.
* SRC activates ABL1/ABL2.
* SRC activates PRKCD by phosphorylation.
* PRKCD activates PRKD1/PRKD2/PRKD3 by phosphorylation.
* PRKD1/PRKD2/PRKD3 activates CHUK/IKBKB/IKBKG.
* CHUK/IKBKB/IKBKG phosphorylates NFKBIA.
* ABL1/ABL2 activates PRKD1/PRKD2/PRKD3 by phosphorylation.
* MAP3K14 activates RELA/NFKB1.
* PLD2/PLD1 activates PRKD1/PRKD2/PRKD3.
* KEAP1 inhibits NFE2L2.
* NFE2L2 induces expression of NQO1, HMOX1 and AKR1A1 group (AKR1A1, AKR1C8, AKR1C4, 129006867 [AKR1C1], 129006872 [AKR1C1], 129006137 [AKR1C3], 129006869 [AKR1C3], 129006873 [AKR1C3]).
* The complex of HIF1A + ARNT induces expression of VEGFA.

Genes:
* AKR1A1 (129037826): (RefSeq) aldo-keto reductase family 1 member A1 isoform X2 [K00002; EC 1.1.1.2]
* AKR1C4 (129006876): (RefSeq) aldo-keto reductase family 1 member C4 isoform X1 [K00037; EC 1.1.1.50, 1.1.1.357, 1.1.1.225]
* CBR1 (129022423): (RefSeq) carbonyl reductase [NADPH] 1 isoform X1 [K00079; EC 1.1.1.184, 1.1.1.189, 1.1.1.197]
* 129006867: aldo-keto reductase family 1 member C1 isoform X1 [K00212; EC 1.1.1.149, 1.1.1.357, 1.3.1.20]
* 129006872: aldo-keto reductase family 1 member C1-like [K00212; EC 1.1.1.149, 1.1.1.357, 1.3.1.20]
* 129032719: LOW QUALITY PROTEIN: succinate dehydrogenase [ubiquinone] flavoprotein subunit, mitochondrial-like [K00234; EC 1.3.5.1]
* 129033000: LOW QUALITY PROTEIN: succinate dehydrogenase [ubiquinone] flavoprotein subunit, mitochondrial-like [K00234; EC 1.3.5.1]
* 129033011: LOW QUALITY PROTEIN: succinate dehydrogenase [ubiquinone] flavoprotein subunit, mitochondrial-like [K00234; EC 1.3.5.1]
* SDHA (129036508): (RefSeq) succinate dehydrogenase [ubiquinone] flavoprotein subunit, mitochondrial isoform X1 [K00234; EC 1.3.5.1]
* SDHB (129006423): (RefSeq) succinate dehydrogenase [ubiquinone] iron-sulfur subunit, mitochondrial [K00235; EC 1.3.5.1]
* SDHC (129044132): succinate dehydrogenase (ubiquinone) cytochrome b560 subunit [K00236]
* SDHD (129008258): succinate dehydrogenase (ubiquinone) membrane anchor subunit [K00237]
* NQO1 (129015692): (RefSeq) NAD(P)H dehydrogenase [quinone] 1 [K00355; EC 1.6.5.2]
* UQCRFS1 (129020639): cytochrome b-c1 complex subunit Rieske, mitochondrial [K00411; EC 7.1.1.8]
* CYTB (807904): ubiquinol-cytochrome c reductase cytochrome b subunit [K00412]
* CYC1 (129042180): ubiquinol-cytochrome c reductase cytochrome c1 subunit [K00413]
* UQCRC1 (129033342): cytochrome b-c1 complex subunit 1, mitochondrial [K00414]
* 129015030: cytochrome b-c1 complex subunit 2, mitochondrial-like isoform X1 [K00415]
* UQCRC2 (129016311): cytochrome b-c1 complex subunit 2, mitochondrial [K00415]
* 134738563: cytochrome b-c1 complex subunit 2, mitochondrial-like isoform X1 [K00415]
* 129030789: ubiquinol-cytochrome c reductase subunit 6 [K00416]
* UQCRH (129037420): ubiquinol-cytochrome c reductase subunit 6 [K00416]
* 129041252: ubiquinol-cytochrome c reductase subunit 6 [K00416]
* 129035607: ubiquinol-cytochrome c reductase subunit 8 [K00418]
* UQCRQ (129036385): ubiquinol-cytochrome c reductase subunit 8 [K00418]
* UQCR10 (129023494): ubiquinol-cytochrome c reductase subunit 9 [K00419]
* 129024080: ubiquinol-cytochrome c reductase subunit 9 [K00419]
* UQCR11 (129020694): ubiquinol-cytochrome c reductase subunit 10 [K00420]
* HMOX1 (129023628): (RefSeq) heme oxygenase 1 isoform X2 [K00510; EC 1.14.14.18]
* GSTO2 (129006366): (RefSeq) glutathione S-transferase omega-2 [K00799; EC 2.5.1.18]
* GSTO1 (129006367): (RefSeq) glutathione S-transferase omega-1 isoform X2 [K00799; EC 2.5.1.18]
* MGST1 (129010647): (RefSeq) microsomal glutathione S-transferase 1 isoform X1 [K00799; EC 2.5.1.18]
* MGST3 (129012761): (RefSeq) glutathione S-transferase 3, mitochondrial isoform X2 [K00799; EC 2.5.1.18]
* 129022959: glutathione S-transferase theta-4 isoform X1 [K00799; EC 2.5.1.18]
* 129022960: glutathione S-transferase theta-4-like isoform X1 [K00799; EC 2.5.1.18]
* 129022961: glutathione S-transferase theta-1 isoform X1 [K00799; EC 2.5.1.18]
* 129022970: glutathione S-transferase theta-2B [K00799; EC 2.5.1.18]
* 129022971: LOW QUALITY PROTEIN: glutathione S-transferase theta-2B-like [K00799; EC 2.5.1.18]
* 129023142: glutathione S-transferase theta-4-like [K00799; EC 2.5.1.18]
* 129024124: glutathione S-transferase Mu 1 isoform X1 [K00799; EC 2.5.1.18]
* GSTM2 (129024415): (RefSeq) LOW QUALITY PROTEIN: glutathione S-transferase Mu 2 [K00799; EC 2.5.1.18]
* GSTM4 (129024480): (RefSeq) glutathione S-transferase Mu 4 [K00799; EC 2.5.1.18]
* GSTM3 (129030271): (RefSeq) glutathione S-transferase Mu 3 [K00799; EC 2.5.1.18]
* 129030288: glutathione S-transferase Mu 5 [K00799; EC 2.5.1.18]
* 129033978: glutathione S-transferase omega-1-like isoform X1 [K00799; EC 2.5.1.18]
* MGST2 (129034743): (RefSeq) microsomal glutathione S-transferase 2 isoform X2 [K00799; EC 2.5.1.18]
* 129038374: glutathione S-transferase A5 isoform X1 [K00799; EC 2.5.1.18]
* 129038562: glutathione S-transferase A1-like [K00799; EC 2.5.1.18]
* 129038789: glutathione S-transferase A2 isoform X1 [K00799; EC 2.5.1.18]
* 129038800: glutathione S-transferase A4 [K00799; EC 2.5.1.18]
* 129038803: glutathione S-transferase Mu 2-like [K00799; EC 2.5.1.18]
* 129038944: glutathione S-transferase-like [K00799; EC 2.5.1.18]
* 129038957: glutathione S-transferase A3 isoform X1 [K00799; EC 2.5.1.18]
* 129039050: glutathione S-transferase A5-like [K00799; EC 2.5.1.18]
* 129039051: glutathione S-transferase A1-like [K00799; EC 2.5.1.18]
* 129039292: glutathione S-transferase A1 [K00799; EC 2.5.1.18]
* PIK3CD (129008277): (RefSeq) phosphatidylinositol 4,5-bisphosphate 3-kinase catalytic subunit delta isoform isoform X1 [K00922; EC 2.7.1.153]
* PIK3CB (129033450): (RefSeq) phosphatidylinositol 4,5-bisphosphate 3-kinase catalytic subunit beta isoform isoform X1 [K00922; EC 2.7.1.153]
* PIK3CA (129034089): (RefSeq) phosphatidylinositol 4,5-bisphosphate 3-kinase catalytic subunit alpha isoform [K00922; EC 2.7.1.153]
* PTEN (129006207): (RefSeq) phosphatidylinositol 3,4,5-trisphosphate 3-phosphatase and dual-specificity protein phosphatase PTEN isoform X1 [K01110; EC 3.1.3.16, 3.1.3.48, 3.1.3.67]
* 129043978: LOW QUALITY PROTEIN: phosphatidylinositol 3,4,5-trisphosphate 3-phosphatase and dual-specificity protein phosphatase PTEN-like [K01110; EC 3.1.3.16, 3.1.3.48, 3.1.3.67]
* PLD2 (129018123): (RefSeq) phospholipase D2 isoform X1 [K01115; EC 3.1.4.4]
* PLD1 (129033253): (RefSeq) phospholipase D1 isoform X1 [K01115; EC 3.1.4.4]
* EPHX1 (129044266): (RefSeq) epoxide hydrolase 1 [K01253; EC 3.3.2.9]
* 129044281: epoxide hydrolase 1-like isoform X1 [K01253; EC 3.3.2.9]
* ATP8 (807909): F-type H+-transporting ATPase subunit 8 [K02125]
* ATP6 (807900): F-type H+-transporting ATPase subunit a [K02126]
* ATP5PB (129021384): F-type H+-transporting ATPase subunit b [K02127]
* ATP5MC2 (129009583): F-type H+-transporting ATPase subunit c [K02128]
* 129010627: F-type H+-transporting ATPase subunit c [K02128]
* ATP5MC1 (129018360): F-type H+-transporting ATPase subunit c [K02128]
* 129019126: F-type H+-transporting ATPase subunit c [K02128]
* ATP5MC3 (129031090): F-type H+-transporting ATPase subunit c [K02128]
* 129032074: F-type H+-transporting ATPase subunit c [K02128]
* ATP5PF (129022504): F-type H+-transporting ATPase subunit 6 [K02131]
* ATP5F1A (129018694): F-type H+-transporting ATPase subunit alpha [K02132]
* ATP5F1B (129010005): (RefSeq) ATP synthase subunit beta, mitochondrial [K02133; EC 7.1.2.2]
* ATP5F1D (129020672): F-type H+-transporting ATPase subunit delta [K02134]
* 129011299: F-type H+-transporting ATPase subunit epsilon [K02135]
* ATP5F1E (129021774): F-type H+-transporting ATPase subunit epsilon [K02135]
* ATP5F1C (129045140): F-type H+-transporting ATPase subunit gamma [K02136]
* ATP5PO (129022615): F-type H+-transporting ATPase subunit O [K02137]
* ATP5PD (129016708): F-type H+-transporting ATPase subunit d [K02138]
* BAD (129008804): Bcl-2-antagonist of cell death [K02158]
* COX1 (807908): (RefSeq) cytochrome c oxidase subunit I [K02256; EC 7.1.1.9]
* COX3 (807901): cytochrome c oxidase subunit 3 [K02262]
* COX4I1 (129015346): cytochrome c oxidase subunit 4 [K02263]
* COX4I2 (129021471): cytochrome c oxidase subunit 4 [K02263]
* 129011512: cytochrome c oxidase subunit 5a [K02264]
* COX5A (129014341): cytochrome c oxidase subunit 5a [K02264]
* COX5B (129030520): cytochrome c oxidase subunit 5b [K02265]
* 129035103: cytochrome c oxidase subunit 5b [K02265]
* COX6A1 (129010587): cytochrome c oxidase subunit 6a [K02266]
* COX6A2 (129015741): cytochrome c oxidase subunit 6a [K02266]
* COX6B1 (129019511): cytochrome c oxidase subunit 6b [K02267]
* COX6B2 (129020066): cytochrome c oxidase subunit 6b [K02267]
* 129022362: cytochrome c oxidase subunit 6c [K02268]
* COX6C (129042027): cytochrome c oxidase subunit 6c [K02268]
* COX7A1 (129019547): cytochrome c oxidase subunit 7a [K02270]
* COX7A2L (129030181): cytochrome c oxidase subunit 7a [K02270]
* 129035397: cytochrome c oxidase subunit 7a [K02270]
* COX7A2 (129039380): cytochrome c oxidase subunit 7a [K02270]
* 129012698: cytochrome c oxidase subunit 7b [K02271]
* 129022126: cytochrome c oxidase subunit 7b [K02271]
* 129023249: cytochrome c oxidase subunit 7b [K02271]
* COX7B (129025132): cytochrome c oxidase subunit 7b [K02271]
* COX7B2 (129035601): cytochrome c oxidase subunit 7b [K02271]
* 129011911: cytochrome c oxidase subunit 7c [K02272]
* 129019589: cytochrome c oxidase subunit 7c [K02272]
* COX7C (129037122): cytochrome c oxidase subunit 7c [K02272]
* 129044097: cytochrome c oxidase subunit 7c [K02272]
* COX8A (129008825): cytochrome c oxidase subunit 8 [K02273]
* COX8C (129012110): cytochrome c oxidase subunit 8 [K02273]
* NFKB1 (129034831): nuclear factor NF-kappa-B p105 subunit [K02580]
* PIK3R2 (129020276): phosphoinositide-3-kinase regulatory subunit alpha/beta/delta [K02649]
* PIK3R1 (129036613): phosphoinositide-3-kinase regulatory subunit alpha/beta/delta [K02649]
* PIK3R3 (129037454): phosphoinositide-3-kinase regulatory subunit alpha/beta/delta [K02649]
* HRAS (129007179): GTPase HRas [K02833]
* SOS2 (129012193): son of sevenless [K03099]
* SOS1 (129030297): son of sevenless [K03099]
* CAT (129008154): (RefSeq) catalase [K03781; EC 1.11.1.6]
* ND1 (807903): (RefSeq) NADH dehydrogenase subunit 1 [K03878; EC 7.1.1.2]
* ND2 (807907): (RefSeq) NADH dehydrogenase subunit 2 [K03879; EC 7.1.1.2]
* ND3 (807902): (RefSeq) NADH dehydrogenase subunit 3 [K03880; EC 7.1.1.2]
* ND4 (807912): (RefSeq) NADH dehydrogenase subunit 4 [K03881; EC 7.1.1.2]
* ND4L (807905): (RefSeq) NADH dehydrogenase subunit 4L [K03882; EC 7.1.1.2]
* ND5 (807906): (RefSeq) NADH dehydrogenase subunit 5 [K03883; EC 7.1.1.2]
* 129034756: NADH-ubiquinone oxidoreductase chain 6 [K03884; EC 7.1.1.2]
* ND6 (807911): (RefSeq) NADH dehydrogenase subunit 6 [K03884; EC 7.1.1.2]
* NDUFS1 (129031966): (RefSeq) NADH-ubiquinone oxidoreductase 75 kDa subunit, mitochondrial [K03934; EC 7.1.1.2]
* NDUFS2 (129045301): (RefSeq) NADH dehydrogenase [ubiquinone] iron-sulfur protein 2, mitochondrial isoform X1 [K03935; EC 7.1.1.2]
* NDUFS3 (129008005): (RefSeq) NADH dehydrogenase [ubiquinone] iron-sulfur protein 3, mitochondrial [K03936; EC 7.1.1.2]
* 129024148: NADH dehydrogenase (ubiquinone) Fe-S protein 4 [K03937]
* NDUFS4 (129037477): NADH dehydrogenase (ubiquinone) Fe-S protein 4 [K03937]
* 129017873: NADH dehydrogenase (ubiquinone) Fe-S protein 5 [K03938]
* 129035732: NADH dehydrogenase (ubiquinone) Fe-S protein 5 [K03938]
* NDUFS5 (129040103): NADH dehydrogenase (ubiquinone) Fe-S protein 5 [K03938]
* 134740149: NADH dehydrogenase (ubiquinone) Fe-S protein 5 [K03938]
* NDUFS6 (129036909): NADH dehydrogenase (ubiquinone) Fe-S protein 6 [K03939]
* NDUFS7 (129020683): (RefSeq) NADH dehydrogenase [ubiquinone] iron-sulfur protein 7, mitochondrial isoform X1 [K03940; EC 7.1.1.2]
* NDUFS8 (129008205): (RefSeq) NADH dehydrogenase [ubiquinone] iron-sulfur protein 8, mitochondrial isoform X2 [K03941; EC 7.1.1.2]
* NDUFV1 (129007675): (RefSeq) NADH dehydrogenase [ubiquinone] flavoprotein 1, mitochondrial isoform X1 [K03942; EC 7.1.1.2]
* NDUFV2 (129018915): (RefSeq) NADH dehydrogenase [ubiquinone] flavoprotein 2, mitochondrial isoform X1 [K03943; EC 7.1.1.2]
* NDUFV3 (129022316): NADH dehydrogenase (ubiquinone) flavoprotein 3 [K03944]
* NDUFA1 (129024255): NADH dehydrogenase (ubiquinone) 1 alpha subcomplex subunit 1 [K03945]
* 129010280: NADH dehydrogenase (ubiquinone) 1 alpha subcomplex subunit 2 [K03946]
* NDUFA2 (129037286): NADH dehydrogenase (ubiquinone) 1 alpha subcomplex subunit 2 [K03946]
* 129011914: NADH dehydrogenase (ubiquinone) 1 alpha subcomplex subunit 3 [K03947]
* 129015787: NADH dehydrogenase (ubiquinone) 1 alpha subcomplex subunit 3 [K03947]
* NDUFA3 (129019753): NADH dehydrogenase (ubiquinone) 1 alpha subcomplex subunit 3 [K03947]
* 129033361: NADH dehydrogenase (ubiquinone) 1 alpha subcomplex subunit 3 [K03947]
* 129008593: NADH dehydrogenase (ubiquinone) 1 alpha subcomplex subunit 4 [K03948]
* COXFA4L2 (129010954): NADH dehydrogenase (ubiquinone) 1 alpha subcomplex subunit 4 [K03948]
* 129024186: NADH dehydrogenase (ubiquinone) 1 alpha subcomplex subunit 4 [K03948]
* 129032412: NADH dehydrogenase (ubiquinone) 1 alpha subcomplex subunit 4 [K03948]
* COXFA4 (129041160): NADH dehydrogenase (ubiquinone) 1 alpha subcomplex subunit 4 [K03948]
* 129044387: NADH dehydrogenase (ubiquinone) 1 alpha subcomplex subunit 4 [K03948]
* 129015260: NADH dehydrogenase (ubiquinone) 1 alpha subcomplex subunit 5 [K03949]
* 129036830: NADH dehydrogenase (ubiquinone) 1 alpha subcomplex subunit 5 [K03949]
* NDUFA5 (129041283): NADH dehydrogenase (ubiquinone) 1 alpha subcomplex subunit 5 [K03949]
* 129042074: NADH dehydrogenase (ubiquinone) 1 alpha subcomplex subunit 5 [K03949]
* 129044488: NADH dehydrogenase (ubiquinone) 1 alpha subcomplex subunit 5 [K03949]
* NDUFA6 (129023338): NADH dehydrogenase (ubiquinone) 1 alpha subcomplex subunit 6 [K03950]
* NDUFA7 (129021222): NADH dehydrogenase (ubiquinone) 1 alpha subcomplex subunit 7 [K03951]
* NDUFA8 (129044070): NADH dehydrogenase (ubiquinone) 1 alpha subcomplex subunit 8 [K03952]
* NDUFA9 (129010463): NADH dehydrogenase (ubiquinone) 1 alpha subcomplex subunit 9 [K03953]
* NDUFA10 (129031389): NADH dehydrogenase (ubiquinone) 1 alpha subcomplex subunit 10 [K03954]
* NDUFAB1 (129015543): NADH dehydrogenase (ubiquinone) 1 alpha/beta subcomplex 1, acyl-carrier protein [K03955]
* NDUFA11 (129019803): NADH dehydrogenase (ubiquinone) 1 alpha subcomplex subunit 11 [K03956]
* NDUFB1 (129012738): NADH dehydrogenase (ubiquinone) 1 beta subcomplex subunit 1 [K03957]
* NDUFB2 (129041339): NADH dehydrogenase (ubiquinone) 1 beta subcomplex subunit 2 [K03958]
* 129012564: NADH dehydrogenase (ubiquinone) 1 beta subcomplex subunit 3 [K03959]
* NDUFB3 (129031083): NADH dehydrogenase (ubiquinone) 1 beta subcomplex subunit 3 [K03959]
* NDUFB4 (129033825): NADH dehydrogenase (ubiquinone) 1 beta subcomplex subunit 4 [K03960]
* 129035579: NADH dehydrogenase (ubiquinone) 1 beta subcomplex subunit 4 [K03960]
* NDUFB5 (129032366): NADH dehydrogenase (ubiquinone) 1 beta subcomplex subunit 5 [K03961]
* 129038134: NADH dehydrogenase (ubiquinone) 1 beta subcomplex subunit 5 [K03961]
* NDUFB6 (129044715): NADH dehydrogenase (ubiquinone) 1 beta subcomplex subunit 6 [K03962]
* NDUFB7 (129019372): NADH dehydrogenase (ubiquinone) 1 beta subcomplex subunit 7 [K03963]
* NDUFB8 (129045316): NADH dehydrogenase (ubiquinone) 1 beta subcomplex subunit 8 [K03964]
* NDUFB9 (129042730): NADH dehydrogenase (ubiquinone) 1 beta subcomplex subunit 9 [K03965]
* NDUFB10 (129015957): NADH dehydrogenase (ubiquinone) 1 beta subcomplex subunit 10 [K03966]
* NDUFC1 (129035816): NADH dehydrogenase (ubiquinone) 1 subunit C1 [K03967]
* NDUFC2 (129007253): NADH dehydrogenase (ubiquinone) 1 subunit C2 [K03968]
* 129006137: aldo-keto reductase family 1 member C15-like [K04119; EC 1.1.1.51, 1.1.1.188, 1.1.1.213, 1.1.1.357]
* 129006869: aldo-keto reductase family 1 member C1-like [K04119; EC 1.1.1.51, 1.1.1.188, 1.1.1.213, 1.1.1.357]
* 129006873: aldo-keto reductase family 1 member C3 isoform X1 [K04119; EC 1.1.1.51, 1.1.1.188, 1.1.1.213, 1.1.1.357]
* AKR1C8 (129006874): (RefSeq) putative aldo-keto reductase family 1 member C8 isoform X1 [K04119; EC 1.1.1.51, 1.1.1.188, 1.1.1.213, 1.1.1.357]
* EGF (129035589): (RefSeq) pro-epidermal growth factor isoform X1 [K04357]
* EGFR (129040324): (RefSeq) epidermal growth factor receptor isoform X1 [K04361; EC 2.7.10.1]
* GRB2 (129016725): growth factor receptor-bound protein 2 [K04364]
* BRAF (129041333): (RefSeq) serine/threonine-protein kinase B-raf isoform X4 [K04365; EC 2.7.11.1]
* RAF1 (129032695): (RefSeq) RAF proto-oncogene serine/threonine-protein kinase isoform X1 [K04366; EC 2.7.11.1]
* MAP2K1 (129014430): (RefSeq) dual specificity mitogen-activated protein kinase kinase 1 [K04368; EC 2.7.12.2]
* MAP2K2 (129020439): (RefSeq) dual specificity mitogen-activated protein kinase kinase 2 [K04369; EC 2.7.12.2]
* MAPK3 (129015849): (RefSeq) mitogen-activated protein kinase 3 [K04371; EC 2.7.11.24]
* MAPK1 (129022833): (RefSeq) mitogen-activated protein kinase 1 [K04371; EC 2.7.11.24]
* FOS (129012966): proto-oncogene protein c-fos [K04379]
* 129024652: Ras-related C3 botulinum toxin substrate 1 [K04392]
* RAC1 (129041044): Ras-related C3 botulinum toxin substrate 1 [K04392]
* MAP3K5 (129038517): (RefSeq) mitogen-activated protein kinase kinase kinase 5 [K04426; EC 2.7.11.25]
* MAP2K4 (129016682): (RefSeq) dual specificity mitogen-activated protein kinase kinase 4 isoform X1 [K04430; EC 2.7.12.2]
* MAP2K7 (129019845): (RefSeq) dual specificity mitogen-activated protein kinase kinase 7 isoform X1 [K04431; EC 2.7.12.2]
* MAPK10 (129035125): (RefSeq) mitogen-activated protein kinase 10 isoform X1 [K04440; EC 2.7.11.24]
* MAPK9 (129036749): (RefSeq) mitogen-activated protein kinase 9 isoform X1 [K04440; EC 2.7.11.24]
* MAPK8 (129045142): (RefSeq) mitogen-activated protein kinase 8 isoform X1 [K04440; EC 2.7.11.24]
* MAPK12 (129023434): (RefSeq) mitogen-activated protein kinase 12 isoform X7 [K04441; EC 2.7.11.24]
* MAPK11 (129023436): (RefSeq) mitogen-activated protein kinase 11 isoform X1 [K04441; EC 2.7.11.24]
* MAPK14 (129038359): (RefSeq) mitogen-activated protein kinase 14 isoform X2 [K04441; EC 2.7.11.24]
* MAPK13 (129038547): (RefSeq) mitogen-activated protein kinase 13 isoform X1 [K04441; EC 2.7.11.24]
* JUN (129036837): transcription factor AP-1 [K04448]
* AKT1 (129012311): (RefSeq) RAC-alpha serine/threonine-protein kinase isoform X1 [K04456; EC 2.7.11.1]
* AKT2 (129019700): (RefSeq) RAC-beta serine/threonine-protein kinase isoform X1 [K04456; EC 2.7.11.1]
* AKT3 (129043915): (RefSeq) RAC-gamma serine/threonine-protein kinase isoform X1 [K04456; EC 2.7.11.1]
* MAP3K14 (129018414): (RefSeq) mitogen-activated protein kinase kinase kinase 14 [K04466; EC 2.7.11.25]
* CHUK (129006790): (RefSeq) inhibitor of nuclear factor kappa-B kinase subunit alpha isoform X1 [K04467; EC 2.7.11.10]
* SOD2 (129038833): (RefSeq) superoxide dismutase [Mn], mitochondrial isoform X1 [K04564; EC 1.15.1.1]
* SOD1 (129022379): (RefSeq) superoxide dismutase [Cu-Zn] [K04565; EC 1.15.1.1]
* NFKBIA (129013001): NF-kappa-B inhibitor alpha [K04734]
* RELA (129008417): transcription factor p65 [K04735]
* MET (129040721): (RefSeq) hepatocyte growth factor receptor isoform X1 [K05099; EC 2.7.10.1]
* VEGFA (129038445): (RefSeq) vascular endothelial growth factor A, long form isoform X1 [K05448]
* HGF (129041077): (RefSeq) hepatocyte growth factor isoform X1 [K05460]
* NFE2L2 (129031529): nuclear factor erythroid 2-related factor 2 [K05638]
* PTPN1 (129021385): (RefSeq) tyrosine-protein phosphatase non-receptor type 1 [K05696; EC 3.1.3.48]
* SRC (129021838): (RefSeq) proto-oncogene tyrosine-protein kinase Src isoform X1 [K05704; EC 2.7.10.2]
* PTK2 (129043107): (RefSeq) focal adhesion kinase 1 isoform X1 [K05725; EC 2.7.10.2]
* VDAC1 (129036887): voltage-dependent anion channel protein 1 [K05862]
* SLC25A5 (129024750): (RefSeq) ADP/ATP translocase 2 [K05863]
* SLC25A6 (129025657): (RefSeq) ADP/ATP translocase 3 [K05863]
* SLC25A4 (129034673): (RefSeq) ADP/ATP translocase 1 [K05863]
* SLC25A31 (129035041): (RefSeq) ADP/ATP translocase 4 [K05863]
* PRKCD (129034252): (RefSeq) protein kinase C delta type isoform X1 [K06068; EC 2.7.11.13]
* PRKD1 (129012558): (RefSeq) serine/threonine-protein kinase D1 isoform X1 [K06070; EC 2.7.11.13]
* PRKD2 (129021178): (RefSeq) serine/threonine-protein kinase D2 isoform X1 [K06070; EC 2.7.11.13]
* PRKD3 (129030242): (RefSeq) serine/threonine-protein kinase D3 isoform X1 [K06070; EC 2.7.11.13]
* PDPK1 (129015996): (RefSeq) 3-phosphoinositide-dependent protein kinase 1 isoform X1 [K06276; EC 2.7.11.1]
* 129015998: LOW QUALITY PROTEIN: putative 3-phosphoinositide-dependent protein kinase 2 [K06276; EC 2.7.11.1]
* ABL1 (129043627): (RefSeq) tyrosine-protein kinase ABL1 isoform X1 [K06619; EC 2.7.10.2]
* IKBKB (129043119): (RefSeq) inhibitor of nuclear factor kappa-B kinase subunit beta isoform X2 [K07209; EC 2.7.11.10]
* IKBKG (129023798): inhibitor of nuclear factor kappa-B kinase subunit gamma [K07210]
* PTPN11 (129009931): (RefSeq) tyrosine-protein phosphatase non-receptor type 11 isoform X1 [K07293; EC 3.1.3.48]
* 129033816: LOW QUALITY PROTEIN: tyrosine-protein phosphatase non-receptor type 11-like [K07293; EC 3.1.3.48]
* CYP1A1 (129014419): cytochrome P450 1A1 isoform X1 [K07408; EC 1.14.14.1]
* CYP1A2 (129014441): cytochrome P450 1A2 isoform X1 [K07409; EC 1.14.14.1]
* CYP1B1 (129030233): cytochrome P450 1B1 [K07410; EC 1.14.14.1]
* CYP2E1 (129006033): cytochrome P450 family 2 subfamily E1 [K07415; EC 1.14.14.-]
* 129021068: LOW QUALITY PROTEIN: cytochrome P450 2F1-like [K07416; EC 1.14.14.1]
* AS3MT (129006767): (RefSeq) arsenite methyltransferase [K07755; EC 2.1.1.137]
* KRAS (129009714): GTPase KRas [K07827]
* NRAS (129019833): GTPase NRas [K07828]
* NOX1 (129024516): NADPH oxidase 1 [K08008]
* CYBA (129015797): cytochrome b-245, alpha polypeptide [K08009]
* NCF2 (129009804): neutrophil cytosolic factor 2 [K08010]
* NCF1 (129041221): neutrophil cytosolic factor 1 [K08011]
* HIF1A (129013336): hypoxia-inducible factor 1 alpha [K08268]
* EPHX2 (129043151): (RefSeq) bifunctional epoxide hydrolase 2 isoform X1 [K08726; EC 3.3.2.10, 3.1.3.76]
* ARAF (129024440): (RefSeq) serine/threonine-protein kinase A-Raf isoform X2 [K08845; EC 2.7.11.1]
* ABL2 (129017338): (RefSeq) tyrosine-protein kinase ABL2 isoform X2 [K08887; EC 2.7.10.2]
* AHR (129041343): aryl hydrocarbon receptor [K09093]
* ARNT (129029730): aryl hydrocarbon receptor nuclear translocator [K09097]
* FOXO3 (129037828): forkhead box protein O3 [K09408]
* PPIF (129044905): (RefSeq) peptidyl-prolyl cis-trans isomerase F, mitochondrial [K09565; EC 5.2.1.8]
* KEAP1 (129020077): kelch-like protein 19 [K10456]
* NDUFB11 (129024020): NADH dehydrogenase (ubiquinone) 1 beta subcomplex subunit 11 [K11351]
* NDUFA12 (129010442): NADH dehydrogenase (ubiquinone) 1 alpha subcomplex subunit 12 [K11352]
* NDUFA13 (129020557): NADH dehydrogenase (ubiquinone) 1 alpha subcomplex subunit 13 [K11353]
* LPO (129017405): (RefSeq) lactoperoxidase isoform X1 [K12550; EC 1.11.1.7]
* ACP1 (129028207): (RefSeq) low molecular weight phosphotyrosine protein phosphatase isoform X1 [K14394; EC 3.1.3.2, 3.1.3.48]
* 129045118: low molecular weight phosphotyrosine protein phosphatase-like [K14394; EC 3.1.3.2, 3.1.3.48]
* SLC26A1 (129035499): (RefSeq) sulfate anion transporter 1 isoform X1 [K14700]
* SLC26A2 (129036497): (RefSeq) sulfate transporter [K14701]
* SLC26A6 (129033330): (RefSeq) solute carrier family 26 member 6 isoform X3 [K14704]
* SLC26A9 (129014760): (RefSeq) solute carrier family 26 member 9 [K14706]
* VDAC2 (129045218): voltage-dependent anion channel protein 2 [K15040]
* 129012516: voltage-dependent anion channel protein 3 [K15041]
* VDAC3 (129043124): voltage-dependent anion channel protein 3 [K15041]
* NOX4 (129007942): NADPH oxidase 4 [K21423; EC 1.6.3.-]
* EPHX3 (129021013): (RefSeq) epoxide hydrolase 3 [K22368; EC 3.3.2.10]
* EPHX4 (129030769): (RefSeq) epoxide hydrolase 4 isoform X1 [K22369; EC 3.3.-.-]
